KDO(2)-lipid A biosynthesis in Tropicibacter naphthalenivorans

Class: Glycolipid biosynthesis. Proteins placed by automatic annotation (unreviewed entries).

Other members. Genes: acpP_1 (TRN7648_02827, A0A0P1GE84)
